Phosphatidylinositol phosphate biosynthesis in Streptomyces liliifuscus

Class: Phospholipid metabolism. Proteins placed by automatic annotation (unreviewed entries).

Member. Genes: JEQ17_38110 (A0A7T7L632)
  1,2-di-(9Z-octadecenoyl)-sn-glycero-3-cytidine-5'-diphosphate + 1D-myo-inositol 3-phosphate = 1,2-di-(9Z-octadecenoyl)-sn-glycero-3-phospho-(1D-myo-inositol-3-phosphate) + CMP + H(+) [RHEA:61216]
  a CDP-1,2-diacyl-sn-glycerol + 1D-myo-inositol 3-phosphate = a 1,2-diacyl-sn-glycero-3-phospho-(1D-myo-inositol-3-phosphate) + CMP + H(+) [RHEA:60504]
